A KEGG organism pathway
Organism: Erysipelothrix piscisicarius (Prokaryotes > Bacteria > other Bacillota > Erysipelothrix)
Derived from the reference map by orthology, which does not show that the pathway is active here.

[Reactions]
Chloroacetaldehyde => Chloroacetic acid. Chloroacetaldehyde + NAD+ + H2O <=> Chloroacetic acid + NADH + H+ (R05286, EC 1.2.1.3). Catalysed by aldehyde dehydrogenase (NAD+): EEI45_01865.
trans-3-Chloroallyl aldehyde => trans-3-Chloroacrylic acid. trans-3-Chloroallyl aldehyde + H2O <=> trans-3-Chloroacrylic acid + 2 H+ (R05237, EC 1.2.1.3). Catalysed by aldehyde dehydrogenase (NAD+): EEI45_01865.
cis-3-Chloroallyl aldehyde => cis-3-Chloroacrylic acid. cis-3-Chloroallyl aldehyde + H2O <=> cis-3-Chloroacrylic acid + 2 H+ (R05238, EC 1.2.1.3). Catalysed by aldehyde dehydrogenase (NAD+): EEI45_01865.

The pathway described above: Chloroalkane and chloroalkene degradation - Erysipelothrix piscisicarius
KEGG pathway eri00625
Class: Metabolism > Xenobiotics biodegradation and metabolism
